# Nucleotide metabolism > purines > catabolism > xanthine dehydrogenase (XDH)

Organism: Glycine max
Source: MapMan bin assignment (MapMan store resource 533)

Genes assigned to this bin (2):
- LOC100800309 (xanthine dehydrogenase 1)
- LOC100816689 (xanthine dehydrogenase 1)

Identifier: 6.1.5.4
Parent bin: Nucleotide metabolism > purines > catabolism
